Organism: Acidovorax delafieldii 2AN. Proteins placed by automatic annotation (unreviewed entries).

Sub-pathway: 5-aminolevulinate from L-glutamyl-tRNA(Glu)
Step 1 of 2: glutamyl-tRNA reductase (EC 1.2.1.70). Genes: hemA (AcdelDRAFT_1069, C5T2D9)
  (S)-4-amino-5-oxopentanoate + tRNA(Glu) + NADP(+) = L-glutamyl-tRNA(Glu) + NADPH + H(+) [RHEA:12344]
Step 2 of 2: glutamate-1-semialdehyde 2,1-aminomutase (EC 5.4.3.8). Genes: hemL (AcdelDRAFT_2014, C5T534)
  (S)-4-amino-5-oxopentanoate = 5-aminolevulinate [RHEA:14265]

Sub-pathway: coproporphyrinogen-III from 5-aminolevulinate
Step 1 of 4: porphobilinogen synthase (EC 4.2.1.24). Genes: AcdelDRAFT_3227 (C5T8J7)
  2 5-aminolevulinate = porphobilinogen + 2 H2O + H(+) [RHEA:24064]
Step 2 of 4: hydroxymethylbilane synthase (EC 2.5.1.61). Genes: AcdelDRAFT_4000 (C5TAS0)
  4 porphobilinogen + H2O = hydroxymethylbilane + 4 NH4(+) [RHEA:13185]
Step 4 of 4: uroporphyrinogen decarboxylase (EC 4.1.1.37). Genes: AcdelDRAFT_4269 (C5TBI9)
  uroporphyrinogen III + 4 H(+) = coproporphyrinogen III + 4 CO2 [RHEA:19865]

Sub-pathway: protoporphyrinogen-IX from coproporphyrinogen-III (AdoMet route)
Step 1 of 1: coproporphyrinogen dehydrogenase (EC 1.3.98.3). Genes: AcdelDRAFT_0397 (C5T0G7)
  coproporphyrinogen III + 2 S-adenosyl-L-methionine = protoporphyrinogen IX + 2 5'-deoxyadenosine + 2 L-methionine + 2 CO2 [RHEA:15425]

Sub-pathway: protoporphyrinogen-IX from coproporphyrinogen-III (O2 route)
Step 1 of 1: coproporphyrinogen oxidase (EC 1.3.3.3). Genes: hemF (AcdelDRAFT_3211, C5T8I1)
  coproporphyrinogen III + O2 + 2 H(+) = protoporphyrinogen IX + 2 CO2 + 2 H2O [RHEA:18257]

Sub-pathway: protoporphyrin-IX from protoporphyrinogen-IX
Step 1 of 1. Genes: AcdelDRAFT_3228 (C5T8J8)
  protoporphyrinogen IX + 3 A = protoporphyrin IX + 3 AH2 [RHEA:62000]

Pathway: protoporphyrin-IX biosynthesis (porphyrin-containing compound metabolism) in Acidovorax delafieldii 2AN.
